MET: predicted functional interactions
Reactome functional interaction network. Organism: Homo sapiens.

- MET has a predicted functional interaction (classifier score) with EGFR (0.93), EPHA2 (0.96), ERBB2 (0.97), ERBB3 (0.93), FGFR1 (0.90), FLT4 (0.90), GNB1 (0.91), IGF1R (0.97), INSR (0.92), KDR (0.97), LCK (0.89), LYN (0.91), NTRK3 (0.93), PDGFRB (0.94), PLCG2 (0.91), PTPRK (0.93), RASA1 (0.91), RYK (0.92), SH3BP2 (0.90), SOCS3 (0.88), SYK (0.92), TYRO3 (0.93), YES1 (0.88), YWHAZ (0.92).